Urea cycle in Ureibacillus yapensis

Class: Nitrogen metabolism. Proteins placed by automatic annotation (unreviewed entries).

Sub-pathway: L-ornithine and urea from L-arginine
Step 1 of 1: arginase (EC 3.5.3.1). Genes: rocF (D1B33_13400, A0A396S623)
  L-arginine + H2O = urea + L-ornithine [RHEA:20569]
